Organism: Miscanthus sinensis
Source: MapMan bin assignment (PLAZA 5.0)

Genes assigned to this bin (3):
- Misin17G237100
- Misin16G224100
- Misin17G237400

MapMan bin: Protein modification > glycosylation > N-linked glycosylation > DPMS dolichol-phosphate-mannose synthase complex > membrane-anchor component DPMS2
Identifier: 18.1.1.2.2
Parent bin: Protein modification > glycosylation > N-linked glycosylation > DPMS dolichol-phosphate-mannose synthase complex
